Type V secretion system in Mesoflavibacter profundi YC1039

Genome GCF_014764305.1 (Bacteroidota); 1 of 4 orthologous groups present.

- TamB, Autotransporter translocation and assembly protein TamB (COG2911): IFB02_RS12265 (WP_223878846.1, 1480 aa)
Not found in this genome: FhaC (COG2831), Hia (COG5295), EstA (COG5571)
